Organism: Mus musculus
Source: Rat Genome Database disease ontology annotations
Evidence codes: ISO sequence orthology

Genes annotated directly (15):
- Pura (purine rich element binding protein A): ISO from ClinVar PMID:25439098
- Phip (pleckstrin homology domain interacting protein): ISO from ClinVar
- Hbb-b1 (hemoglobin, beta adult major chain): ISO from CTD PMID:15929117; ISO from ClinVar PMID:19429541
- Ryr1 (ryanodine receptor 1, skeletal muscle): ISO from ClinVar PMID:18414213
- Tnxb (tenascin XB): ISO from ClinVar PMID:25741868
- Irf2bpl (interferon regulatory factor 2 binding protein-like): ISO from ClinVar
- Hbb-b2 (hemoglobin, beta adult minor chain): ISO PMID:1272328
- Alg8 (ALG8 alpha-1,3-glucosyltransferase): ISO from ClinVar PMID:23806237
- Adra2b (adrenergic receptor, alpha 2b): ISO from CTD PMID:20729197
- Chd7 (chromodomain helicase DNA binding protein 7): ISO from ClinVar
- Cyb5r3 (cytochrome b5 reductase 3): ISO from CTD PMID:16469290
- Tgfb2 (transforming growth factor, beta 2): ISO from CTD PMID:9217007
- Scn2a (sodium channel, voltage-gated, type II, alpha): ISO from ClinVar PMID:23708187
- Stxbp1 (syntaxin binding protein 1): ISO from ClinVar PMID:18414213
- Smpd1 (sphingomyelin phosphodiesterase 1, acid lysosomal): ISO from ClinVar PMID:25741868

Disease: Cyanosis
A bluish or purplish discoloration of the skin and mucous membranes due to an increase in the amount of deoxygenated hemoglobin in the blood or a structural defect in the hemoglobin molecule.
Identifier: DOID:9000781
Synonyms: Cyanoses
Parent terms: is a Signs and Symptoms
